# Protein translocation > nucleus > nucleocytoplasmic transport > nuclear pore complex (NPC) > linker subcomplex

Organism: Triticum turgidum
Source: MapMan bin assignment (PLAZA 5.0)

Protein translocation > nucleus > nucleocytoplasmic transport > nuclear pore complex (NPC) > linker subcomplex > scaffold nucleoporin (NUP93) (2):
TRITD4Av1G078390, TRITD4Bv1G093000

Protein translocation > nucleus > nucleocytoplasmic transport > nuclear pore complex (NPC) > linker subcomplex > scaffold nucleoporin (NUP88) (2):
TRITD2Av1G250100, TRITD2Bv1G211790

Identifier: 23.5.1.1.3
Parent bin: Protein translocation > nucleus > nucleocytoplasmic transport > nuclear pore complex (NPC)
Child terms with annotated genes: Protein translocation > nucleus > nucleocytoplasmic transport > nuclear pore complex (NPC) > linker subcomplex > scaffold nucleoporin (NUP93) (2); Protein translocation > nucleus > nucleocytoplasmic transport > nuclear pore complex (NPC) > linker subcomplex > scaffold nucleoporin (NUP88) (2)
